Chorismate biosynthesis in Campylobacter blaseri

Class: Metabolic intermediate biosynthesis. Proteins placed by automatic annotation (unreviewed entries).

Sub-pathway: chorismate from D-erythrose 4-phosphate and phosphoenolpyruvate
Step 2 of 7: 3-dehydroquinate synthase (EC 4.2.3.4). Genes: aroB (CQ405_02680, A0A2P8R2C0)
  7-phospho-2-dehydro-3-deoxy-D-arabino-heptonate = 3-dehydroquinate + phosphate [RHEA:21968]
Step 3 of 7: 3-dehydroquinate dehydratase (EC 4.2.1.10). Genes: aroQ (CQ405_07165, A0A2P8QZ94)
  3-dehydroquinate = 3-dehydroshikimate + H2O [RHEA:21096]
Step 4 of 7: shikimate dehydrogenase (NADP(+)) (EC 1.1.1.25). Genes: aroE (CQ405_04455, A0A2P8R1E3)
  shikimate + NADP(+) = 3-dehydroshikimate + NADPH + H(+) [RHEA:17737]
Step 5 of 7: shikimate kinase (EC 2.7.1.71). Genes: aroK (CQ405_04620, A0A2P8R1H5)
  shikimate + ATP = 3-phosphoshikimate + ADP + H(+) [RHEA:13121]
Step 6 of 7: 3-phosphoshikimate 1-carboxyvinyltransferase (EC 2.5.1.19). Genes: aroA (CQ405_05040, A0A2P8R0A6)
  3-phosphoshikimate + phosphoenolpyruvate = 5-O-(1-carboxyvinyl)-3-phosphoshikimate + phosphate [RHEA:21256]
Step 7 of 7: chorismate synthase (EC 4.2.3.5). Genes: aroC (CQ405_00660, A0A2P8R3L2)
  5-O-(1-carboxyvinyl)-3-phosphoshikimate = chorismate + phosphate [RHEA:21020]
